Formaldehyde assimilation via RuMP pathway in Macrococcoides canis

Class: One-carbon metabolism. Proteins placed by automatic annotation (unreviewed entries).

Sub-pathway: D-fructose 6-phosphate from D-ribulose 5-phosphate and formaldehyde
Step 1 of 2: 3-hexulose-6-phosphate synthase (EC 4.1.2.43). Genes: MCCS_00640 (A0A0D6DR71)
  D-ribulose 5-phosphate + formaldehyde = D-arabino-hex-3-ulose 6-phosphate [RHEA:25201]
